One subsystem of EMBL GEMs Leptolyngbya boryana dg5, a genome-scale metabolic model of Leptolyngbya boryana dg5: 5 reactions and 5 genes.
The model file names no subsystems; reactions are grouped by the subsystem or pathway that their identifiers have in BiGG, VMH, KEGG or MetaCyc, so a group may be only a fragment of its pathway.

1. Carboxyspermidine dehydrogenase, EC 1.5.1.43
   L-Aspartate 4-semialdehyde + H+ + NADPH + Putrescine => H2O + NADP+ + Carboxyspermidine  (cytosol)
   Genes: WP_017285957.1

2. Carboxynorspermidine decarboxylase, EC 4.1.1.96
   H+ + Carboxyspermidine => CO2 + Spermidine  (cytosol)
   Genes: WP_017285958.1

3. PUTA3, EC 1.2.1.88
   L-Glutamate 5-semialdehyde + H2O + NAD+ => L-Glutamate + 2 H+ + NADH  (cytosol)
   Genes: WP_017290594.1

4. Ornithine transacetylase, EC 2.3.1.35
   N2-Acetyl-L-ornithine + L-Glutamate <=> N-Acetyl-L-glutamate + Ornithine  (cytosol)
   Genes: WP_017287841.1 or WP_017289687.1

5. Phosphoserine:homoserine phosphotransferase
   L-Homoserine + O-Phospho-L-serine => O-Phospho-L-homoserine + L-Serine  (cytosol)

Subsystem: Amino Acid Metabolism